Organism: Clostridium cavendishii DSM 21758. Proteins placed by automatic annotation (unreviewed entries).

Sub-pathway: L-cysteine from L-serine
Step 1 of 2: serine O-acetyltransferase (EC 2.3.1.30). Genes: SAMN02745163_02727 (A0A1M6MQT2)
  L-serine + acetyl-CoA = O-acetyl-L-serine + CoA [RHEA:24560]
Step 2 of 2: cysteine synthase (EC 2.5.1.47). Genes: SAMN02745163_02728 (A0A1M6MRB8)
  O-acetyl-L-serine + hydrogen sulfide = L-cysteine + acetate [RHEA:14829]

Pathway: L-cysteine biosynthesis (amino-acid biosynthesis) in Clostridium cavendishii DSM 21758.
